A KEGG organism pathway
Organism: Gaoshiqia hydrogeniformans (Prokaryotes > Bacteria > Bacteroidota > Gaoshiqia)
Genes are placed on KEGG's reference pathway by orthology. The organism may not use every step.
Only part of this genome's gene assignments is listed here.

## Interactions and regulation (reference wiring, genes placed by orthology)
* Orthophosphate is linked to pstC (relation type not given).
* Nitrate/Nitrite/Cyanate is linked to ntrB (relation type not given).
* Lipopolysaccharide is linked to lptB (relation type not given).
* AI-2/D-Ribose/D-Xylose is linked to the complex of ACOIT5_14510 [rbsC] + ACOIT5_14525 [rbsB] (relation type not given).

## Genes
* pstC (ACOIT5_03760): phosphate transport system permease protein [K02037]
* pstC (ACOIT5_06070): phosphate transport system permease protein [K02037]
* lptB (ACOIT5_11160): lipopolysaccharide export system ATP-binding protein [K06861; EC 7.5.2.5]
* ACOIT5_14525: D-ribose ABC transporter substrate-binding protein [K10439]
* ACOIT5_14510: ABC transporter permease [K10440]
* ntrB (ACOIT5_19490): nitrate/nitrite transport system permease protein [K15577]

Name of this pathway: ABC transporters - Gaoshiqia hydrogeniformans
KEGG pathway ghy02010
Class: Environmental Information Processing > Membrane transport
